Malonyl-CoA biosynthesis in Brevundimonas abyssalis TAR-001

Class: Lipid metabolism. Proteins placed by automatic annotation (unreviewed entries).

Sub-pathway: malonyl-CoA from acetyl-CoA
Step 1 of 1: biotin carboxylase (EC 6.3.4.14). Genes: MBEBAB_2001 (A0A8E0NCF7)
  N(6)-biotinyl-L-lysyl-[protein] + hydrogencarbonate + ATP = N(6)-carboxybiotinyl-L-lysyl-[protein] + ADP + phosphate + H(+) [RHEA:13501]
Step 1 of 1: acetyl-CoA carboxytransferase (EC 2.1.3.15). Genes: accA (MBEBAB_0275, A0A8E0KIT7), accD (MBEBAB_0089, A0A8E0N7U5)
  N(6)-carboxybiotinyl-L-lysyl-[protein] + acetyl-CoA = N(6)-biotinyl-L-lysyl-[protein] + malonyl-CoA [RHEA:54728]
